Gut microbiome atlas model msp_0688: Alanine, aspartate and glutamate metabolism
Organism: unclassified Lachnospiraceae (metagenomic species pangenome msp_0688)
19 reactions.
The model file names no subsystems; reactions are grouped by the subsystem or pathway that their identifiers have in BiGG, VMH, KEGG or MetaCyc, so a group may be only a fragment of its pathway.

1. L-Glutamate:NADP+ oxidoreductase (deaminating), EC 1.4.1.3, 1.4.1.4
   NADPH + NH3 + 2-Oxoglutarate + H+ → H2O + NADP + L-Glutamate  (cytosol)

2. L-Glutamate:ammonia ligase (ADP-forming), EC 6.3.1.2
   ATP + NH3 + L-Glutamate → ADP + Phosphate + L-Glutamine + H+  (cytosol)

3. L-Glutamate:NADP+ oxidoreductase (transaminating), EC 1.4.1.13
   NADPH + 2-Oxoglutarate + L-Glutamine + H+ → NADP + 2 L-Glutamate  (cytosol)

4. L-Glutamate 1-carboxy-lyase, EC 4.1.1.15, 4.1.1.19
   L-Glutamate + H+ → CO2 + GABA  (cytosol)

5. 4-Aminobutanoate:2-oxoglutarate aminotransferase, EC 2.6.1.19
   2-Oxoglutarate + GABA ⇌ L-Glutamate + 4-Oxobutanoate  (cytosol)

6. L-Aspartate:2-oxoglutarate aminotransferase, EC 2.6.1.1
   2-Oxoglutarate + L-Aspartate ⇌ L-Glutamate + Oxaloacetate  (cytosol)

7. L-1-Pyrroline-5-carboxylate:NAD+ oxidoreductase, EC 1.5.1.12
   NADH + L-Glutamate + H+ → 2 H2O + NAD + 1-Pyrroline-5-carboxylate  (cytosol)

8. L-1-Pyrroline-5-carboxylate:NAD+ oxidoreductase, EC 1.5.1.12
   NADPH + L-Glutamate + H+ → 2 H2O + NADP + 1-Pyrroline-5-carboxylate  (cytosol)

9. L-Glutamine amidohydrolase, EC 3.5.1.2, 3.5.1.38, 6.3.5.5
   H2O + L-Glutamine → NH3 + L-Glutamate  (cytosol)

10. L-aspartate:L-glutamine amido-ligase (AMP-forming), EC 6.3.5.4
   H2O + ATP + L-Aspartate + L-Glutamine → PPi + AMP + L-Glutamate + L-Asparagine  (cytosol)

11. L-Asparagine amidohydrolase, EC 3.5.1.1, 3.5.1.38
   H2O + L-Asparagine → NH3 + L-Aspartate  (cytosol)

12. L-Aspartic acid:oxygen oxidoreductase (deaminating), EC 1.4.3.2, 1.4.3.16
   H2O + O2 + L-Aspartate → NH3 + H2O2 + Oxaloacetate  (cytosol)

13. L-Aspartate:ammonia ligase (AMP-forming), EC 6.3.1.1
   ATP + NH3 + L-Aspartate → PPi + AMP + L-Asparagine  (cytosol)

14. Acetyl-CoA:L-aspartate N-acetyltransferase, EC 2.3.1.17
   Acetyl-CoA + L-Aspartate → CoA + H+ + N-Acetyl-L-aspartate  (cytosol)

15. L-Aspartate ammonia-lyase, EC 3.5.1.38, 4.3.1.1
   L-Aspartate → NH3 + Fumarate  (cytosol)

16. L-Citrulline:L-aspartate ligase (AMP-forming), EC 6.3.4.5
   ATP + L-Aspartate + Citrulline ⇌ PPi + AMP + L-Argininosuccinate  (cytosol)

17. N-(L-Argininosuccinate) arginie-lyase, EC 4.3.2.1
   L-Argininosuccinate → L-Arginine + Fumarate  (cytosol)

18. L-Glutamine:D-fructose-6-phosphate aminotransferase (hexose, EC 2.6.1.16
   L-Glutamine + D-fructose-6-phosphate → L-Glutamate + D-Glucosamine phosphate  (cytosol)

19. L-Alanine:glyoxylate aminotransferase, EC 2.6.1.44
   L-Alanine + Glyoxalate ⇌ Pyruvate + Glycine  (cytosol)